N(7)-methylguanine-tRNA biosynthesis in Notodromas monacha

Class: tRNA modification. Proteins placed by automatic annotation (unreviewed entries).

Member: tRNA (guanine(46)-N(7))-methyltransferase (EC 2.1.1.33). Genes: NMOB1V02_LOCUS3769 (A0A7R9GCM7)
  guanosine(46) in tRNA + S-adenosyl-L-methionine = N(7)-methylguanosine(46) in tRNA + S-adenosyl-L-homocysteine [RHEA:42708]
